Oxidative phosphorylation - Enterobacter huaxiensis
KEGG pathway ehu00190
Organism: Enterobacter huaxiensis (Prokaryotes > Bacteria > Enterobacteria > Enterobacter)
The steps and any description are KEGG's general ones. This genome's genes are matched to them by orthology.
Class: Metabolism > Energy metabolism

[Reactions]
* Succinate + Quinone => Fumarate + Hydroquinone. Quinone + Succinate <=> Hydroquinone + Fumarate (R02164, EC 1.3.5.1). Catalysed by succinate dehydrogenase flavoprotein subunit: sdhA (D5067_0016300); succinate dehydrogenase iron-sulfur subunit: D5067_0016295; succinate dehydrogenase cytochrome b subunit: sdhC (D5067_0016310); succinate dehydrogenase membrane anchor subunit: sdhD (D5067_0016305); succinate dehydrogenase flavoprotein subunit: frdA (D5067_0021100); succinate dehydrogenase iron-sulfur subunit: D5067_0021105; succinate dehydrogenase subunit C: frdC (D5067_0021110); succinate dehydrogenase subunit D: frdD (D5067_0021115).
* Ubiquinone + NADH + H+ => Ubiquinol + NAD+. Ubiquinone + NADH + H+ + 4 H+ <=> Ubiquinol + NAD+ + 4 H+ (R11945, EC 7.1.1.2). Catalysed by NADH-quinone oxidoreductase subunit A: nuoA (D5067_0007275); NADH-quinone oxidoreductase subunit B: D5067_0007280; NADH-quinone oxidoreductase subunit E: nuoE (D5067_0007290); NADH-quinone oxidoreductase subunit F: nuoF (D5067_0007295); NADH-quinone oxidoreductase subunit G: nuoG (D5067_0007300); NADH-quinone oxidoreductase subunit H: nuoH (D5067_0007305); NADH-quinone oxidoreductase subunit I: nuoI (D5067_0007310); NADH-quinone oxidoreductase subunit J: nuoJ (D5067_0007315); NADH-quinone oxidoreductase subunit K: nuoK (D5067_0007320); NADH-quinone oxidoreductase subunit L: nuoL (D5067_0007325); NADH-quinone oxidoreductase subunit M: nuoM (D5067_0007330); NADH-quinone oxidoreductase subunit N: nuoN (D5067_0007335); NADH-quinone oxidoreductase subunit C/D: nuoC (D5067_0007285).

[Other genes on the map]
* D5067_0011415: NAD(P)/FAD-dependent oxidoreductase [K03885; EC 1.6.5.9]
* D5067_0014080: NAD(P)/FAD-dependent oxidoreductase [K03885; EC 1.6.5.9]
* cyoE (D5067_0017830): protoheme IX farnesyltransferase [K02257; EC 2.5.1.141]
* D5067_0017825: cytochrome o ubiquinol oxidase subunit IV [K02300]
* D5067_0017820: cytochrome o ubiquinol oxidase subunit III [K02299]
* D5067_0017815: cytochrome o ubiquinol oxidase subunit I [K02298; EC 7.1.1.3]
* D5067_0017810: cytochrome o ubiquinol oxidase subunit II [K02297; EC 7.1.1.3]
* D5067_0004365: cytochrome ubiquinol oxidase subunit I [K00425; EC 7.1.1.7]
* D5067_0011020: cytochrome ubiquinol oxidase subunit I [K00425; EC 7.1.1.7]
* cydA (D5067_0016255): cytochrome ubiquinol oxidase subunit I [K00425; EC 7.1.1.7]
* cydB (D5067_0004360): cytochrome d ubiquinol oxidase subunit II [K00426; EC 7.1.1.7]
* cydB (D5067_0011015): cytochrome d ubiquinol oxidase subunit II [K00426; EC 7.1.1.7]
* D5067_0016250: cytochrome d ubiquinol oxidase subunit II [K00426; EC 7.1.1.7]
* cydX (D5067_0016245): cytochrome bd-I oxidase subunit CydX [K00424; EC 7.1.1.7]
* atpA (D5067_0023345): F0F1 ATP synthase subunit alpha [K02111; EC 7.1.2.2, 7.2.2.1]
* atpD (D5067_0023355): F0F1 ATP synthase subunit beta [K02112; EC 7.1.2.2, 7.2.2.1]
* atpG (D5067_0023350): F0F1 ATP synthase subunit gamma [K02115]
* atpH (D5067_0023340): F0F1 ATP synthase subunit delta [K02113]
* atpC (D5067_0023360): F0F1 ATP synthase subunit epsilon [K02114]
* atpB (D5067_0023325): F0F1 ATP synthase subunit A [K02108]
* atpF (D5067_0023335): F0F1 ATP synthase subunit B [K02109]
* atpE (D5067_0023330): F0F1 ATP synthase subunit C [K02110]
* D5067_0011430: inorganic diphosphatase [K01507; EC 3.6.1.1]
* D5067_0020705: inorganic diphosphatase [K01507; EC 3.6.1.1]
* ppk1 (D5067_0006440): polyphosphate kinase 1 [K00937; EC 2.7.4.1]
* ppk2 (D5067_0011370): polyphosphate kinase 2 [K22468; EC 2.7.4.34]

[Compounds on the reference map, across all species]
H2O; ATP; NAD+; NADH; Oxygen; ADP; Orthophosphate; Diphosphate; Succinate; H+; Fumarate; Triphosphate

[Modules complete in this genome]
* Fumarate reductase, prokaryotes (M00150)
* Cytochrome bd ubiquinol oxidase (M00153)
* NADH:quinone oxidoreductase, prokaryotes (M00144)
* Succinate dehydrogenase, prokaryotes (M00149)
* Cytochrome o ubiquinol oxidase (M00417)
* F-type ATPase, prokaryotes and chloroplasts (M00157)
